# Ribosome - Antennarius striatus (striated frogfish)
KEGG pathway astr03010
Organism: Antennarius striatus (striated frogfish) (Eukaryotes > Animals > Fishes > other Teleostei)
The steps and any description are KEGG's general ones. This genome's genes are matched to them by orthology.
Class: Genetic Information Processing > Translation

## Genes
  137591689: small subunit 18S ribosomal RNA [K01979]
  137591750: 28S ribosomal RNA [K01982]
  137591864: 28S ribosomal RNA [K01982]
  137591871: 28S ribosomal RNA [K01982]
  137591712: 5.8S ribosomal RNA [K01986]
  137591716: 5.8S ribosomal RNA [K01986]
  137591719: 5.8S ribosomal RNA [K01986]
  137591742: 5.8S ribosomal RNA [K01986]
  137591753: 5.8S ribosomal RNA [K01986]
  137591856: 5.8S ribosomal RNA [K01986]
  137591857: 5.8S ribosomal RNA [K01986]
  137591865: 5.8S ribosomal RNA [K01986]
  mrpl1 (137592610): large subunit ribosomal protein L1 [K02863]
  mrpl10 (137588282): large subunit ribosomal protein L10 [K02864]
  rpl10a (137610846): large subunit ribosomal protein L10Ae [K02865]
  rpl10 (137604750): large subunit ribosomal protein L10e [K02866]
  mrpl11 (137602907): large subunit ribosomal protein L11 [K02867]
  rpl11 (137607126): large subunit ribosomal protein L11e [K02868]
  rpl12 (137598376): large subunit ribosomal protein L12e [K02870]
  mrpl13 (137601768): large ribosomal subunit protein uL13m [K02871]
  rpl13a (137610746): large subunit ribosomal protein L13Ae [K02872]
  mrpl14 (137604008): large subunit ribosomal protein L14 [K02874]
  rpl14 (137607097): large subunit ribosomal protein L14e [K02875]
  mrpl15 (137587689): large subunit ribosomal protein L15 [K02876]
  rpl15 (137607095): large subunit ribosomal protein L15e [K02877]
  mrpl16 (137590255): large subunit ribosomal protein L16 [K02878]
  mrpl17 (137601153): large subunit ribosomal protein L17 [K02879]
  mrpl18 (137602303): large subunit ribosomal protein L18 [K02881]
  rpl18a (137589186): large subunit ribosomal protein L18Ae [K02882]
  rpl18 (137602174): large subunit ribosomal protein L18e [K02883]
  137588155: large subunit ribosomal protein L19e [K02885]
  rpl19 (137609121): large subunit ribosomal protein L19e [K02885]
  mrpl2 (137603700): large subunit ribosomal protein L2 [K02886]
  mrpl20 (137595575): large subunit ribosomal protein L20 [K02887]
  mrpl21 (137600771): large subunit ribosomal protein L21 [K02888]
  rpl21 (137587590): large subunit ribosomal protein L21e [K02889]
  mrpl22 (137606103): large subunit ribosomal protein L22 [K02890]
  rpl22l1 (137587615): large subunit ribosomal protein L22e [K02891]
  rpl22 (137594867): large subunit ribosomal protein L22e [K02891]
  137603359: large subunit ribosomal protein L22e [K02891]
  mrpl23 (137594525): large subunit ribosomal protein L23 [K02892]
  rpl23a (137605808): large subunit ribosomal protein L23Ae [K02893]
  rpl23 (137609487): large subunit ribosomal protein L23e [K02894]
  mrpl24 (137607529): large subunit ribosomal protein L24 [K02895]
  rsl24d1 (137594069): large subunit ribosomal protein L24e [K02896]
  rpl24 (137605271): large subunit ribosomal protein L24e [K02896]
  rpl26 (137602644): large subunit ribosomal protein L26e [K02898]
  mrpl27 (137588575): large subunit ribosomal protein L27 [K02899]
  rpl27a (137594352): large subunit ribosomal protein L27Ae [K02900]
  rpl27 (137609692): large subunit ribosomal protein L27e [K02901]
  mrpl28 (137596968): large subunit ribosomal protein L28 [K02902]
  rpl28 (137609011): large subunit ribosomal protein L28e [K02903]
  rpl29 (137595341): large subunit ribosomal protein L29e [K02905]
  mrpl3 (137607268): large subunit ribosomal protein L3 [K02906]
  mrpl30 (137604855): large subunit ribosomal protein L30 [K02907]
  rpl30 (137607622): large subunit ribosomal protein L30e [K02908]
  rpl31 (137591214): large subunit ribosomal protein L31e [K02910]
  mrpl32 (137601695): large subunit ribosomal protein L32 [K02911]
  rpl32 (137607777): large subunit ribosomal protein L32e [K02912]
  mrpl33 (137610657): large subunit ribosomal protein L33 [K02913]
  rpl34 (137590512): large subunit ribosomal protein L34e [K02915]
  mrpl35 (137611189): large subunit ribosomal protein L35 [K02916]
  rpl35a (137596627): large subunit ribosomal protein L35Ae [K02917]
  rpl35 (137592414): large subunit ribosomal protein L35e [K02918]
  rpl36 (137599395): large subunit ribosomal protein L36e [K02920]
  rpl37a (137612567): large subunit ribosomal protein L37Ae [K02921]
  rpl37 (137608234): large subunit ribosomal protein L37e [K02922]
  rpl39 (137603116): large subunit ribosomal protein L39e [K02924]
  rpl3 (137610094): large subunit ribosomal protein L3e [K02925]
  uba52 (137598527): ubiquitin-large subunit ribosomal protein L40e [K02927]
  rpl36a (137603080): large subunit ribosomal protein L44e [K02929]
  137606478: large subunit ribosomal protein L44e [K02929]
  rpl4 (137593690): large subunit ribosomal protein L4e [K02930]
  rpl6 (137593004): large subunit ribosomal protein L6e [K02934]
  mrpl12 (137609948): large subunit ribosomal protein L7/L12 [K02935]
  rpl7a (137608115): large subunit ribosomal protein L7Ae [K02936]
  rpl7 (137614170): large subunit ribosomal protein L7e [K02937]
  rpl8 (137605438): large subunit ribosomal protein L8e [K02938]
  mrpl9 (137607213): large subunit ribosomal protein L9 [K02939]
  rpl9 (137600716): large subunit ribosomal protein L9e [K02940]
  rplp0 (137595360): large subunit ribosomal protein LP0 [K02941]
  rplp1 (137607361): large subunit ribosomal protein LP1 [K02942]
  rplp2b (137594557): large subunit ribosomal protein LP2 [K02943]
  rplp2a (137595453): large subunit ribosomal protein LP2 [K02943]
  rps10 (137595227): small subunit ribosomal protein S10e [K02947]
  mrps11 (137596567): small subunit ribosomal protein S11 [K02948]
  rps11 (137609573): small subunit ribosomal protein S11e [K02949]
  mrps12 (137612236): small subunit ribosomal protein S12 [K02950]
  rps12 (137613155): small subunit ribosomal protein S12e [K02951]
  rps13 (137593882): small subunit ribosomal protein S13e [K02953]
  mrps14 (137612641): small subunit ribosomal protein S14 [K02954]
  rps14 (137606463): small subunit ribosomal protein S14e [K02955]
  mrps15 (137601736): small subunit ribosomal protein S15 [K02956]
  rps15a (137600020): small subunit ribosomal protein S15Ae [K02957]
  rps15 (137611850): small subunit ribosomal protein S15e [K02958]
  mrps16 (137595439): small subunit ribosomal protein S16 [K02959]
  rps16 (137589221): small subunit ribosomal protein S16e [K02960]
  mrps17 (137606469): small subunit ribosomal protein S17 [K02961]
  zgc:114188 (137593796): small subunit ribosomal protein S17e [K02962]
  rps17 (137599805): small subunit ribosomal protein S17e [K02962]
  mrps18c (137608581): small subunit ribosomal protein S18 [K02963]
  mrps18a (137613272): small subunit ribosomal protein S18 [K02963]
  rps18 (137607590): small subunit ribosomal protein S18e [K02964]
  rps19 (137601341): small subunit ribosomal protein S19e [K02966]
  137607534: small subunit ribosomal protein S19e [K02966]
  mrps2 (137608663): small subunit ribosomal protein S2 [K02967]
  rps20 (137587529): small subunit ribosomal protein S20e [K02969]
  mrps21 (137607140): small subunit ribosomal protein S21 [K02970]
  rps21 (137612512): small subunit ribosomal protein S21e [K02971]
  rps23 (137595472): small subunit ribosomal protein S23e [K02973]
  rps24 (137603300): small subunit ribosomal protein S24e [K02974]
  137595263: small subunit ribosomal protein S26e [K02976]
  rps27a (137603312): ubiquitin-small subunit ribosomal protein S27Ae [K02977]
  rps27l (137594207): small subunit ribosomal protein S27e [K02978]
  137598605: small subunit ribosomal protein S27e [K02978]
  rps27.2 (137601313): small subunit ribosomal protein S27e [K02978]
  rps27.1 (137607497): small subunit ribosomal protein S27e [K02978]
  rps28 (137612300): small subunit ribosomal protein S28e [K02979]
  rps2 (137610156): small subunit ribosomal protein S2e [K02981]
  faua (137613049): small subunit ribosomal protein S30e [K02983]
  rps3a (137600417): small subunit ribosomal protein S3Ae [K02984]
  rps3 (137596466): small subunit ribosomal protein S3e [K02985]
  rps4x (137590341): small subunit ribosomal protein S4e [K02987]
  mrps5 (137604222): small subunit ribosomal protein S5 [K02988]
  rps5 (137607739): small subunit ribosomal protein S5e [K02989]
  mrps6 (137604109): small subunit ribosomal protein S6 [K02990]
  rps6 (137600392): small subunit ribosomal protein S6e [K02991]
  mrps7 (137609193): small subunit ribosomal protein S7 [K02992]
  rps7 (137613347): small subunit ribosomal protein S7e [K02993]
  rps8a (137612173): small subunit ribosomal protein S8e [K02995]
  mrps9 (137591453): small subunit ribosomal protein S9 [K02996]
  rps9 (137602173): small subunit ribosomal protein S9e [K02997]
  rpsa (137609158): small subunit ribosomal protein SAe [K02998]
  rack1 (137602465): guanine nucleotide-binding protein subunit beta-2-like 1 protein [K14753]
  mrpl58 (137588699): (RefSeq) large ribosomal subunit protein mL62 [K15033; EC 3.1.1.29]
  aurkaip1 (137612196): aurora kinase A-interacting protein (small subunit ribosomal protein S38) [K16830]
  mrps22 (137596931): small subunit ribosomal protein S22 [K17401]
  mrps23 (137596851): small subunit ribosomal protein S23 [K17402]
  mrps24 (137608707): small subunit ribosomal protein S24 [K17403]
  mrps25 (137612620): small subunit ribosomal protein S25 [K17404]
  mrps26 (137610722): small subunit ribosomal protein S26 [K17405]
  mrps27 (137592868): small subunit ribosomal protein S27 [K17406]
  mrps28 (137599711): small subunit ribosomal protein S28 [K17407]
  mrps30 (137592331): small subunit ribosomal protein S30 [K17409]
  mrps31 (137606379): small subunit ribosomal protein S31 [K17410]
  mrps33 (137589338): small subunit ribosomal protein S33 [K17411]
  mrps34 (137609862): small subunit ribosomal protein S34 [K17412]
  mrps35 (137593784): small subunit ribosomal protein S35 [K17413]
  kgd4 (137592365): small subunit ribosomal protein S36 [K17414]
  mrpl37 (137612831): large subunit ribosomal protein L37 [K17418]
  mrpl38 (137588269): large subunit ribosomal protein L38 [K17419]
  mrpl39 (137591124): large subunit ribosomal protein L39 [K17420]
  mrpl41 (137592196): large subunit ribosomal protein L41 [K17422]
  mrpl42 (137589147): large subunit ribosomal protein L42 [K17423]
  mrpl43 (137588840): large subunit ribosomal protein L43 [K17424]
  mrpl44 (137597226): large subunit ribosomal protein L44 [K17425; EC 3.1.26.-]
  mrpl46 (137598463): large subunit ribosomal protein L46 [K17427]
  mrpl47 (137599387): large subunit ribosomal protein L47 [K17428]
  mrpl48 (137590221): large subunit ribosomal protein L48 [K17429]
  mrpl49 (137613027): large subunit ribosomal protein L49 [K17430]
  mrpl51 (137601780): large subunit ribosomal protein L51 [K17432]
  mrpl52 (137590882): large subunit ribosomal protein L52 [K17433]
  mrpl54 (137599261): large subunit ribosomal protein L54 [K17435]
  ptcd3 (137602734): pentatricopeptide repeat domain-containing protein 3 (small subunit ribosomal protein S39) [K17659]
